L-phenylalanine degradation in Trametes pubescens

Class: Amino-acid degradation. Proteins placed by automatic annotation (unreviewed entries).

Other members. Genes: TRAPUB_1947 (A0A1M2VI20), TRAPUB_11020 (A0A1M2VXU3)
